Organism: Chlamydomonas reinhardtii
Source: MapMan bin assignment (MapMan 3, JGI v5.5)

Mitochondria (1):
- CHLRE_16g690200v5 (uncharacterized protein)

MapMan bin: mitochondrial electron transport / ATP synthesis > cytochrome c oxidase;transport > peptides and oligopeptides;protein > targeting
Parent bin: mitochondrial electron transport / ATP synthesis > cytochrome c oxidase;transport > peptides and oligopeptides;protein
Child terms with annotated genes: mitochondrial electron transport / ATP synthesis > cytochrome c oxidase;transport > peptides and oligopeptides;protein > targeting > mitochondria (1)
